Siroheme biosynthesis in Acidianus hospitalis W1

Class: Porphyrin-containing compound metabolism. Proteins placed by automatic annotation (unreviewed entries).

Other members. Genes: Ahos_0624 (F4B729)
